Protoheme biosynthesis in Legionella londiniensis

Class: Porphyrin-containing compound metabolism. Proteins placed by automatic annotation (unreviewed entries).

Sub-pathway: protoheme from protoporphyrin-IX
Step 1 of 1: protoporphyrin ferrochelatase (EC 4.98.1.1); coproporphyrin ferrochelatase (EC 4.99.1.9). Genes: hemH (Llon_1143, A0A0W0VLM7)
  heme b + 2 H(+) = protoporphyrin IX + Fe(2+) [RHEA:22584]
  Fe-coproporphyrin III + 2 H(+) = coproporphyrin III + Fe(2+) [RHEA:49572]

Not placed at a step:
Other members. Genes: hemY (Llon_0297, A0A0W0VSB8)
